Protein homeostasis > ubiquitin-proteasome system > ubiquitin-fold protein conjugation > ubiquitin conjugation (ubiquitylation) > ubiquitin-ligase E3 activities
Pisum sativum, MapMan bin assignment (PLAZA 5.0)

Identifier: 19.2.2.1.4
Parent bin: Protein homeostasis > ubiquitin-proteasome system > ubiquitin-fold protein conjugation > ubiquitin conjugation (ubiquitylation)
Child terms with annotated genes: Protein homeostasis > ubiquitin-proteasome system > ubiquitin-fold protein conjugation > ubiquitin conjugation (ubiquitylation) > ubiquitin-ligase E3 activities > HECT-type E3 ligase activities (14); Protein homeostasis > ubiquitin-proteasome system > ubiquitin-fold protein conjugation > ubiquitin conjugation (ubiquitylation) > ubiquitin-ligase E3 activities > U-Box E3 ligase activities (43); Protein homeostasis > ubiquitin-proteasome system > ubiquitin-fold protein conjugation > ubiquitin conjugation (ubiquitylation) > ubiquitin-ligase E3 activities > RING-domain E3 ligase activities (225); Protein homeostasis > ubiquitin-proteasome system > ubiquitin-fold protein conjugation > ubiquitin conjugation (ubiquitylation) > ubiquitin-ligase E3 activities > RBR-type E3 ligase activities (17)

Protein homeostasis > ubiquitin-proteasome system > ubiquitin-fold protein conjugation > ubiquitin conjugation (ubiquitylation) > ubiquitin-ligase E3 activities > HECT-type E3 ligase activities (14):
- Psat2g064840
- Psat7g017880
- Psat4g004840
- Psat0s2502g0120
- Psat3g037640
- Psat5g001400
- Psat0s773g0120
- Psat7g176160
- Psat0s2358g0200
- Psat5g049800
- Psat7g085720
- Psat2g006080
- Psat1g162680
- Psat1g175800

Protein homeostasis > ubiquitin-proteasome system > ubiquitin-fold protein conjugation > ubiquitin conjugation (ubiquitylation) > ubiquitin-ligase E3 activities > U-Box E3 ligase activities (43):
Psat0s152g0120 Psat0s165g0040 Psat0s2637g0080 Psat0s3079g0040 Psat0s3814g0040 Psat1g029320 Psat1g079480 Psat1g194360 Psat2g044920 Psat2g106520 Psat2g158800 Psat2g172040 Psat3g001560 Psat3g006320 Psat3g028280 Psat3g052040 Psat3g142960 Psat3g150640 Psat4g056640 Psat4g094200 Psat4g163240 Psat4g205440 Psat5g009760 Psat5g063520 Psat5g095880
Psat5g113720 Psat5g114080 Psat5g119440 Psat5g217360 Psat5g260760 Psat5g260880 Psat6g008400 Psat6g113600 Psat6g119080 Psat6g119200 Psat6g141120 Psat6g180200 Psat7g046840 Psat7g078440 Psat7g125600 Psat7g127320 Psat7g216520 Psat7g230280

Protein homeostasis > ubiquitin-proteasome system > ubiquitin-fold protein conjugation > ubiquitin conjugation (ubiquitylation) > ubiquitin-ligase E3 activities > RING-domain E3 ligase activities (225):
Psat0s3721g0040, Psat5g158720, Psat1g094480, Psat3g107880, Psat3g020040, Psat5g063640, Psat2g119080, Psat1g137960, Psat4g147360, Psat7g126120, Psat4g105720, Psat6g084440, Psat0s1830g0240, Psat1g205120, Psat6g222320, Psat3g117600, Psat7g079800, Psat4g142240, Psat7g100520, Psat5g047760, Psat2g127920, Psat6g176640, Psat6g001320, Psat4g031640, Psat5g274960,
Psat4g170160, Psat1g012000, Psat1g045400, Psat4g079320, Psat6g030960, Psat4g165000, Psat7g216840, Psat4g121760, Psat5g117720, Psat2g068720, Psat3g067240, Psat2g143600, Psat6g234240, Psat1g206320, Psat0s3447g0080, Psat6g171840, Psat7g051200, Psat1g121640, Psat0s3887g0080, Psat2g137120, Psat7g031360, Psat2g010840, Psat0s1696g0040, Psat6g046440, Psat5g069240,
Psat4g025720, Psat3g058440, Psat7g048280, Psat0s5303g0040, Psat0s631g0040, Psat5g093560, Psat7g048560, Psat0s9457g0040, Psat6g011400, Psat0s974g0280, Psat2g161760, Psat2g161680, Psat3g112520, Psat2g152280, Psat0s2703g0160, Psat7g132320, Psat7g058920, Psat5g027600, Psat7g229760, Psat5g123480, Psat0s3791g0040, Psat2g119120, Psat0s2645g0040, Psat7g168720, Psat4g131440,
Psat6g233200, Psat0s1901g0040, Psat0s2972g0120, Psat7g210680, Psat0s654g0120, Psat6g128800, Psat4g161640, Psat3g096520, Psat5g102760, Psat2g148760, Psat0s3721g0080, Psat1g082360, Psat0s9457g0080, Psat1g183480, Psat7g224800, Psat2g042640, Psat6g201160, Psat0s6305g0160, Psat7g045160, Psat5g087040, Psat7g048480, Psat2g118960, Psat3g010040, Psat4g049920, Psat4g102720,
Psat5g108400, Psat2g161800, Psat7g245840, Psat1g035040, Psat1g170040, Psat6g088480, Psat0s1500g0040, Psat1g015840, Psat5g076520, Psat7g005520, Psat2g143560, Psat3g068080, Psat2g032400, Psat4g108880, Psat5g022080, Psat7g007880, Psat5g092400, Psat7g048520, Psat6g233560, Psat4g055800, Psat5g046840, Psat2g173120, Psat4g066800, Psat2g042720, Psat0s2139g0240,
Psat7g094040, Psat4g137800, Psat6g070760, Psat1g155880, Psat0s2135g0040, Psat3g129800, Psat3g043520, Psat6g055400, Psat7g144080, Psat2g006520, Psat6g171880, Psat7g048440, Psat5g167040, Psat3g099760, Psat5g241640, Psat5g304000, Psat5g219360, Psat4g048200, Psat2g026520, Psat1g059880, Psat7g236800, Psat1g186640, Psat0s1893g0040, Psat5g156840, Psat2g190200,
Psat6g035360, Psat5g241040, Psat2g107360, Psat2g161920, Psat5g271400, Psat4g165120, Psat0s3791g0200, Psat0s3791g0280, Psat0s1718g0240, Psat3g082400, Psat6g168280, Psat0s3132g0040, Psat2g119880, Psat2g043040, Psat2g161880, Psat5g226800, Psat5g077120, Psat4g155920, Psat2g161840, Psat0s3721g0120, Psat5g008800, Psat0s6305g0080, Psat4g165040, Psat6g200040, Psat6g105440,
Psat7g047240, Psat2g011480, Psat6g032960, Psat7g057920, Psat7g113560, Psat3g044680, Psat2g119160, Psat5g060800, Psat0ss6702g0240, Psat0s10596g0040, Psat5g283520, Psat4g126240, Psat0s2873g0120, Psat2g064760, Psat7g112720, Psat6g161880, Psat0s3132g0160, Psat6g168920, Psat5g106760, Psat0s3132g0280, Psat4g010640, Psat0s741g0240, Psat6g168880, Psat4g221720, Psat6g116360,
Psat2g068160, Psat5g278200, Psat6g068040, Psat5g237360, Psat1g001120, Psat5g241680, Psat4g158000, Psat2g068400, Psat6g032560, Psat7g047520, Psat1g185680, Psat2g161720, Psat0s5303g0160, Psat5g285480, Psat3g180600, Psat7g228920, Psat7g047840, Psat7g212280, Psat2g161640, Psat7g047160, Psat4g057160, Psat4g221760, Psat7g048320, Psat1g078280, Psat1g214680

Protein homeostasis > ubiquitin-proteasome system > ubiquitin-fold protein conjugation > ubiquitin conjugation (ubiquitylation) > ubiquitin-ligase E3 activities > RBR-type E3 ligase activities (17):
- Psat1g169960
- Psat4g165960
- Psat2g137720
- Psat1g138280
- Psat5g161160
- Psat0s5573g0040
- Psat5g161880
- Psat0s1386g0040
- Psat7g185480
- Psat6g210600
- Psat7g216760
- Psat1g084000
- Psat7g216240
- Psat1g007400
- Psat7g223200
- Psat1g138480
- Psat1g138360
